23S rRNA modification in Roseomonas gilardii U14-5

Genome GCF_001941945.1 (Alphaproteobacteria); 8 of 12 orthologous groups present.

- RlmE, 23S rRNA U2552 (ribose-2'-O)-methylase RlmE/FtsJ (COG0293; EC 2.1.1.166): RGI145_RS09455 (WP_075798166.1, 224 aa)
- RlmH, 23S rRNA pseudoU1915 N3-methylase RlmH (COG1576; EC 2.1.1.177): RGI145_RS11340 (WP_083670618.1, 149 aa)
- RlmJ, 23S rRNA A2030 N6-methylase RlmJ (COG2961; EC 2.1.1.266): RGI145_RS06030 (WP_075797649.1, 279 aa)
- RlmK, 23S rRNA G2069 N7-methylase RlmK or C1962 C5-methylase RlmI (COG1092; EC 2.1.1.264): RGI145_RS07105 (WP_237183232.1, 396 aa)
- RlmL, 23S rRNA G2445 N2-methylase RlmL (COG0116; EC 2.1.1.173): RGI145_RS02175 (WP_075797048.1, 372 aa)
- RlmM, 23S rRNA C2498 (ribose-2'-O)-methylase RlmM (COG2933; EC 2.1.1.186): RGI145_RS17070 (WP_237183117.1, 336 aa)
- RlmN, 23S rRNA A2503 and tRNA A37 adenine C2-methylase RlmN (COG0820; EC 2.1.1.192): RGI145_RS01575 (WP_156878397.1, 407 aa)
- RluA, 23S rRNA- or tRNA-specific pseudouridine synthase RluA (COG0564; EC 5.4.99.28;EC 5.4.99.29): RGI145_RS05695 (WP_075797599.1, 323 aa), RGI145_RS10115 (WP_083670586.1, 330 aa), RGI145_RS14450 (WP_075800082.1, 219 aa)
Not found in this genome: RlmF (COG3129), RlhA (COG0826), MrnC (COG1939), YhaM (COG3481)
